A KEGG organism pathway
Organism: Pseudoblastomonas flavescens (Prokaryotes > Bacteria > Alphaproteobacteria > Pseudoblastomonas)
Genes are placed on KEGG's reference pathway by orthology. The organism may not use every step.

Reactions:
- Palmitoyl-CoA => Hexadecanoic acid. Palmitoyl-CoA + H2O <=> CoA + Hexadecanoic acid (R01274, EC 3.1.2.2, 3.1.2.20, 3.1.2.-). Catalysed by acyl-CoA thioesterase I: QQW98_01930; acyl-CoA thioesterase II: QQW98_01250; acyl-CoA thioesterase: QQW98_11520.

This pathway is Biosynthesis of unsaturated fatty acids - Pseudoblastomonas flavescens.
KEGG pathway aflv01040
Class: Metabolism > Lipid metabolism
